Organism: Roseimaritima multifibrata. Proteins placed by automatic annotation (unreviewed entries).

Sub-pathway: pyridoxine 5'-phosphate from D-erythrose 4-phosphate
Step 3 of 5: phosphoserine transaminase (EC 2.6.1.52). Genes: serC (FF011L_45760, A0A517MLJ4)
  O-phospho-L-serine + 2-oxoglutarate = 3-phosphooxypyruvate + L-glutamate [RHEA:14329]
  4-(phosphooxy)-L-threonine + 2-oxoglutarate = (R)-3-hydroxy-2-oxo-4-phosphooxybutanoate + L-glutamate [RHEA:16573]
Step 5 of 5: pyridoxine 5'-phosphate synthase (EC 2.6.99.2). Genes: pdxJ (FF011L_07520, A0A517MAW2)
  3-amino-2-oxopropyl phosphate + 1-deoxy-D-xylulose 5-phosphate = pyridoxine 5'-phosphate + phosphate + 2 H2O + H(+) [RHEA:15265]

Pathway: pyridoxine 5'-phosphate biosynthesis (cofactor biosynthesis) in Roseimaritima multifibrata.
